L-tryptophan degradation via kynurenine pathway in Metabacillus harenarius

Class: Amino-acid degradation. Proteins placed by automatic annotation (unreviewed entries).

Sub-pathway: L-kynurenine from L-tryptophan
Step 1 of 2: tryptophan 2,3-dioxygenase (EC 1.13.11.11). Genes: kynA (A9C19_17755, A0A1L3MVQ5)
  L-tryptophan + O2 = N-formyl-L-kynurenine [RHEA:24536]
Step 2 of 2: arylformamidase (EC 3.5.1.9). Genes: kynB (A9C19_17760, A0A1L3MVR4)
  N-formyl-L-kynurenine + H2O = L-kynurenine + formate + H(+) [RHEA:13009]
